Carbohydrate-active enzymes of one genome, by CAZy family (locus or protein name [GenBank protein]).
Glycoside Hydrolases (GH) in 15 proteins; GlycosylTransferases (GT) in 22 proteins; Carbohydrate Esterases (CE) in 1 proteins; Carbohydrate-Binding Modules (CBM) in 4 proteins

GH1
  IOD51_08135 [QOV85039.1]
  IOD51_10050 (LacG) [QOV87209.1]
GH13
  IOD51_12890 [QOV85891.1]
  IOD51_04855 (TreC) [QOV86835.1]
GH25
  IOD51_05110 [QOV86883.1]
GH32
  IOD51_07980 [QOV85011.1]
  IOD51_10770 [QOV85525.1]
GH73
  IOD51_07665 [QOV84954.1]
  IOD51_02120 [QOV86350.1]
  IOD51_09595 [QOV85316.1]
  IOD51_11650 [QOV85655.1]
GH170
  IOD51_09555 [QOV85309.1]
  IOD51_06875 [QOV84812.1]
GHnc
  IOD51_08070 [QOV85028.1]
  IOD51_10510 [QOV85483.1]
GT2
  IOD51_03765 [QOV86657.1]
  IOD51_06605 [QOV84763.1]
  IOD51_06505 [QOV87117.1]
  IOD51_08360 [QOV85083.1]
  IOD51_03445 [QOV86597.1]
  IOD51_03735 [QOV86652.1]
GT4
  IOD51_07565 (GtfA) [QOV84937.1]
  IOD51_07870 [QOV84989.1]
  IOD51_13095 (BshA) [QOV85931.1]
  IOD51_03740 [QOV86653.1]
  IOD51_08410 [QOV87196.1]
  IOD51_07885 [QOV84992.1]
  IOD51_09320 [QOV85263.1]
GT8
  IOD51_07570 (GtfB) [QOV84938.1]
GT26
  IOD51_03785 [QOV86661.1]
GT28
  IOD51_00095 [QOV85963.1]
  IOD51_02250 [QOV86370.1]
GT51
  IOD51_11850 [QOV87220.1]
  IOD51_11145 (SgtB) [QOV85594.1]
  IOD51_13135 [QOV85939.1]
GT119
  IOD51_01810 [QOV86289.1]
  IOD51_10565 [QOV85493.1]
CE9
  IOD51_07230 (NagA) [QOV84874.1]
CBM50
  IOD51_03195 [QOV87143.1]
  IOD51_12995 (EbpS) [QOV85912.1]
CBM50+CBM50
  IOD51_03635 [QOV86632.1]
CBM50+CBM50+CBM50
  IOD51_04910 [QOV86845.1]

Together, these records describe Staphylococcus haemolyticus GDY8P80P.